Organism: Mycobacterium palustre. Proteins placed by automatic annotation (unreviewed entries).

Sub-pathway: L-leucine from 3-methyl-2-oxobutanoate
Step 1 of 4: 2-isopropylmalate synthase (EC 2.3.3.13). Genes: leuA (AWC19_26035, A0A1X1ZXT7)
  3-methyl-2-oxobutanoate + acetyl-CoA + H2O = (2S)-2-isopropylmalate + CoA + H(+) [RHEA:21524]
Step 2 of 4: 3-isopropylmalate dehydratase (EC 4.2.1.33). Genes: leuD (AWC19_02315, A0A1X1ZUM8), leuC (AWC19_02320, A0A1X1ZUN1)
  (2R,3S)-3-isopropylmalate = (2S)-2-isopropylmalate [RHEA:32287]
Step 3 of 4: 3-isopropylmalate dehydrogenase (EC 1.1.1.85). Genes: leuB (AWC19_02355, A0A1X1ZVH2)
  (2R,3S)-3-isopropylmalate + NAD(+) = 4-methyl-2-oxopentanoate + CO2 + NADH [RHEA:32271]
Step 4 of 4: branched-chain-amino-acid transaminase (EC 2.6.1.42). Genes: AWC19_05795 (A0A1X1ZRQ6)
  L-isoleucine + 2-oxoglutarate = (S)-3-methyl-2-oxopentanoate + L-glutamate [RHEA:24801]
  L-valine + 2-oxoglutarate = 3-methyl-2-oxobutanoate + L-glutamate [RHEA:24813]
  L-leucine + 2-oxoglutarate = 4-methyl-2-oxopentanoate + L-glutamate [RHEA:18321]

Pathway: L-leucine biosynthesis (amino-acid biosynthesis) in Mycobacterium palustre.
